Oxidative phosphorylation - Tomitella fengzijianii
KEGG pathway toy00190
Organism: Tomitella fengzijianii (Prokaryotes > Bacteria > Actinomycetota > Tomitella)
The steps and any description are KEGG's general ones. This genome's genes are matched to them by orthology.
Class: Metabolism > Energy metabolism

[Genes]
* FO059_07430: NADH-quinone oxidoreductase subunit
* FO059_07435: NADH-quinone oxidoreductase subunit
* FO059_07440: NADH-quinone oxidoreductase subunit

[Modules complete in this genome]
* Succinate dehydrogenase, prokaryotes (M00149)
* Cytochrome bc1 complex respiratory unit (M00151)
* Cytochrome c oxidase, prokaryotes (M00155)
* F-type ATPase, prokaryotes and chloroplasts (M00157)
